Organism: Cucumis sativus L.
Source: MapMan bin assignment (PLAZA 5.0)

Genes assigned to this bin (3):
- CsaV3_3G009230
- CsaV3_5G012900
- CsaV3_3G003750

MapMan bin: Protein homeostasis > autophagy > phagophore expansion > ATG8-binding cargo receptor activities > cargo receptor protein (PUX7/8/9/13)
Identifier: 19.3.3.1.4
Parent bin: Protein homeostasis > autophagy > phagophore expansion > ATG8-binding cargo receptor activities
